# Pentose and glucuronate interconversions - Desulfobacca acetoxidans
KEGG pathway dao00040
Organism: Desulfobacca acetoxidans (Prokaryotes > Bacteria > Thermodesulfobacteriota > Desulfobacca)
Genes are placed on KEGG's reference pathway by orthology. The organism may not use every step.
Only part of this genome's gene assignments is listed here.
Class: Metabolism > Carbohydrate metabolism

Reactions:
  UDP-glucose <=> UDP-glucuronate. UDP-glucose + H2O + 2 NAD+ <=> UDP-glucuronate + 2 NADH + 2 H+ (R00286, EC 1.1.1.22). Catalysed by UDPglucose 6-dehydrogenase: Desac_0097, Desac_0099.
  Xylitol <=> D-Xylulose. Xylitol + NAD+ <=> D-Xylulose + NADH + H+ (R01896, EC 1.1.1.14). Catalysed by L-iditol 2-dehydrogenase: Desac_2701.
  D-Glucose 1-phosphate => UDP-glucose. UTP + D-Glucose 1-phosphate <=> Diphosphate + UDP-glucose (R00289, EC 2.7.7.9). Catalysed by UTP--glucose-1-phosphate uridylyltransferase: Desac_2149.
  D-Ribulose 5-phosphate <=> D-Xylulose 5-phosphate (R01529, EC 5.1.3.1). Catalysed by ribulose-phosphate 3-epimerase: Desac_2903.
  D-Ribulose 1-phosphate <=> Glycerone phosphate + Glycolaldehyde (R12696, EC 4.1.2.17). Catalysed by L-fuculose-phosphate aldolase: Desac_0503.
